Organism: Macellibacteroides fermentans. Proteins placed by automatic annotation (unreviewed entries).

Sub-pathway: 1-deoxy-D-xylulose 5-phosphate from D-glyceraldehyde 3-phosphate and pyruvate
Step 1 of 1: 1-deoxy-D-xylulose-5-phosphate synthase (EC 2.2.1.7). Genes: dxs (SAMN05660349_00992, A0A1T5B177), dxs (F5613_002134, A0A8E2D858)
  D-glyceraldehyde 3-phosphate + pyruvate + H(+) = 1-deoxy-D-xylulose 5-phosphate + CO2 [RHEA:12605]

Pathway: 1-deoxy-D-xylulose 5-phosphate biosynthesis (metabolic intermediate biosynthesis) in Macellibacteroides fermentans.
